Phytohormone action > signalling peptides > NCRP (non-cysteine-rich-peptide) category > PNP-peptide activity > PNP precursor polypeptide
Salvia bowleyana, MapMan bin assignment (PLAZA 5.0)

Identifier: 11.10.1.12.1
Parent bin: Phytohormone action > signalling peptides > NCRP (non-cysteine-rich-peptide) category > PNP-peptide activity

Genes assigned to this bin (12):
SalBow4G1889 SalBow4G1924 SalBow6G0184 SalBow6G0910 SalBow6G1145 SalBow6G2111 SalBow6G2785 SalBow6G3290 SalBow6G3384 SalBow6G4877 SalBow6G6287 SalBow6G6968
